Organism: Paraburkholderia fungorum. Proteins placed by automatic annotation (unreviewed entries).

Sub-pathway: L-alanine and anthranilate from L-kynurenine
Step 1 of 1: kynureninase (EC 3.7.1.3). Genes: kynU (SAMN05443245_2873, A0A1H1DZJ3)
  L-kynurenine + H2O = anthranilate + L-alanine + H(+) [RHEA:16813]
  3-hydroxy-L-kynurenine + H2O = 3-hydroxyanthranilate + L-alanine + H(+) [RHEA:25143]

Pathway: L-kynurenine degradation (amino-acid degradation) in Paraburkholderia fungorum.
